Pathway: Signaling pathways regulating pluripotency of stem cells - Lynx rufus (bobcat)
KEGG pathway lruf04550
Organism: Lynx rufus (bobcat) (Eukaryotes > Animals > Mammals > Carnivora)
Genes are placed on KEGG's reference pathway by orthology. The organism may not use every step.
Class: Cellular Processes > Cellular community - eukaryotes

## Interactions and regulation (reference wiring, genes placed by orthology)
- LIF activates LIFR/IL6ST.
- LIFR/IL6ST activates JAK1/JAK2/JAK3, GRB2 and PIK3CD group (PIK3CD, PIK3CB, PIK3CA, PIK3R3, PIK3R1, PIK3R2).
- PIK3CD group indirectly activates AKT3/AKT2/AKT1.
- GRB2 indirectly activates MAP2K1/MAP2K2.
- MAP2K1/MAP2K2 activates MAPK3/MAPK1 by phosphorylation.
- MAPK3/MAPK1 inhibits TBX3.
- JAK1/JAK2/JAK3 activates STAT3.
- STAT3 induces expression of KLF4 and MYC.
- KLF4 induces expression of SOX2.
- INHBA group (INHBA, INHBB, INHBC, INHBE) activates ACVR1B group (ACVR1B, ACVR1C, ACVR2A, ACVR2B).
- ACVR1B group activates SMAD2/SMAD3.
- NODAL activates ACVR1B group.
- BMP4 activates BMPR1A group (BMPR1A, BMPR1B, ACVR1, BMPR2).
- BMPR1A group activates SMAD1/SMAD5/SMAD9.
- BMPR1A group indirectly inhibits MAPK3/MAPK1 and MAPK12 group (MAPK12, MAPK11, MAPK14, MAPK13).
- SMAD1/SMAD5/SMAD9 induces expression of DUSP9 and ID1 group (ID1, ID2, ID3, ID4).
- SMAD1/SMAD5/SMAD9 binds SMAD4.
- DUSP9 inhibits MAPK3/MAPK1.
- WNT1 group (WNT1, WNT2B, WNT2, WNT3, WNT3A, WNT4, WNT5B, WNT5A, WNT6, WNT7B, WNT7A, WNT8B, WNT8A, WNT9B, WNT9A, WNT10B, WNT10A, WNT11, WNT16) activates FZD2 group (FZD2, FZD3, FZD4, FZD8, FZD5, FZD6, FZD7, FZD1, FZD9, FZD10).
- FZD2 group activates DVL1/DVL2/DVL3.
- DVL1/DVL2/DVL3 inhibits GSK3B.
- GSK3B inhibits CTNNB1 by phosphorylation.
- CTNNB1 inhibits TCF3.
- TCF3 represses expression of ESRRB.
- The complex of APC/APC2 + AXIN1/AXIN2 + CTNNB1 activates TCF7.
- POU5F1 induces expression of SOX2.
- SMAD2/SMAD3 binds SMAD4.
- FGF2 activates FGFR1 group (FGFR1, FGFR2, FGFR3, FGFR4).
- FGFR1 group activates HRAS/KRAS/NRAS and PIK3CD group.
- HRAS/KRAS/NRAS activates RAF1.
- RAF1 activates MAP2K1/MAP2K2 by phosphorylation.
- IGF1 activates IGF1R.
- IGF1R activates PIK3CD group.
- WNT1 group activates FZD2 group.
- GSK3B inhibits MYC by phosphorylation.

## Genes
- WNT2B (124514758): protein Wnt-2b [K00182]
- WNT2 (124524767): protein Wnt-2 [K00182]
- WNT3 (124512838): proto-oncogene Wnt-3 [K00312]
- WNT3A (124520203): protein Wnt-3a [K00312]
- WNT4 (124514394): protein Wnt-4 [K00408]
- WNT5B (124502605): protein Wnt-5b [K00444]
- WNT5A (124524797): protein Wnt-5a [K00444]
- WNT6 (124514572): protein Wnt-6 [K00445]
- WNT7B (124501047): protein Wnt-7b [K00572]
- WNT7A (124522850): protein Wnt-7a [K00572]
- WNT8B (124506283): protein Wnt-8b [K00714]
- WNT8A (124509477): protein Wnt-8a [K00714]
- PIK3CD (124514827): phosphatidylinositol-4,5-bisphosphate 3-kinase catalytic subunit alpha/beta/delta [K00922; EC 2.7.1.153]
- PIK3CB (124525968): phosphatidylinositol-4,5-bisphosphate 3-kinase catalytic subunit alpha/beta/delta [K00922; EC 2.7.1.153]
- PIK3CA (124527077): phosphatidylinositol-4,5-bisphosphate 3-kinase catalytic subunit alpha/beta/delta [K00922; EC 2.7.1.153]
- WNT9B (124512797): protein Wnt-9b [K01064]
- WNT9A (124520256): protein Wnt-9a [K01064]
- WNT10B (124500979): protein Wnt-10b [K01357]
- WNT10A (124514501): LOW QUALITY PROTEIN: protein Wnt-10a-like [K01357]
- WNT11 (124504623): protein Wnt-11 [K01384]
- WNT16 (124523223): protein Wnt-16 [K01558]
- APC (124519809): adenomatous polyposis coli protein isoform X1 [K02085]
- APC2 (124527684): adenomatous polyposis coli protein 2-like isoform X1 [K02085]
- CTNNB1 (124526000): catenin beta 1 [K02105]
- AXIN1 (124525491): axin-1 isoform X1 [K02157]
- FZD2 (124522257): frizzled-2 [K02235]
- FZD3 (124520701): frizzled-3 [K02329]
- DVL1 (124514972): segment polarity protein dishevelled homolog DVL-1 isoform X1 [K02353]
- DVL2 (124519481): segment polarity protein dishevelled homolog DVL-2 isoform X1 [K02353]
- DVL3 (124526346): segment polarity protein dishevelled homolog DVL-3 [K02353]
- FZD4 (124505762): frizzled-4 [K02354]
- FZD8 (124501774): LOW QUALITY PROTEIN: frizzled-8-like [K02375]
- FZD5 (124515634): frizzled-5 [K02375]
- FZD6 (124519080): frizzled-6 [K02376]
- FZD7 (124516209): frizzled-7 [K02432]
- FZD1 (124524898): frizzled-1 [K02432]
- TCF7 (124515627): transcription factor 7 [K02620]
- PIK3R3 (124514527): phosphoinositide-3-kinase regulatory subunit alpha/beta/delta [K02649]
- PIK3R1 (124517840): phosphoinositide-3-kinase regulatory subunit alpha/beta/delta [K02649]
- PIK3R2 (124523730): phosphoinositide-3-kinase regulatory subunit alpha/beta/delta [K02649]
- HRAS (124527565): GTPase HRas [K02833]
- FZD9 (124519329): frizzled-9 [K02842]
- FZD10 (124522028): frizzled-10 [K02842]
- GSK3B (124526728): glycogen synthase kinase-3 beta isoform X1 [K03083; EC 2.7.11.26]
- WNT1 (124501222): proto-oncogene Wnt-1 [K03209]
- FGFR1 (124520453): LOW QUALITY PROTEIN: fibroblast growth factor receptor 1-like [K04362; EC 2.7.10.1]
- GRB2 (124513422): growth factor receptor-bound protein 2 [K04364]
- RAF1 (124523760): RAF proto-oncogene serine/threonine-protein kinase isoform X1 [K04366; EC 2.7.11.1]
- MAP2K1 (124508471): dual specificity mitogen-activated protein kinase kinase 1 [K04368; EC 2.7.12.2]
- MAP2K2 (124524782): dual specificity mitogen-activated protein kinase kinase 2 isoform X1 [K04369; EC 2.7.12.2]
- MAPK3 (124517731): mitogen-activated protein kinase 3 isoform X1 [K04371; EC 2.7.11.24]
- MAPK1 (124519861): mitogen-activated protein kinase 1 [K04371; EC 2.7.11.24]
- MYC (124507805): Myc proto-oncogene protein [K04377]
- AXIN2 (124513498): axin-2 [K04385]
- MAPK12 (124501588): mitogen-activated protein kinase 12 [K04441; EC 2.7.11.24]
- MAPK11 (124502315): mitogen-activated protein kinase 11 isoform X1 [K04441; EC 2.7.11.24]
- MAPK14 (124528014): mitogen-activated protein kinase 14 isoform X1 [K04441; EC 2.7.11.24]
- MAPK13 (124528088): mitogen-activated protein kinase 13 isoform X1 [K04441; EC 2.7.11.24]
- JAK2 (124527989): tyrosine-protein kinase JAK2 isoform X1 [K04447; EC 2.7.10.2]
- AKT3 (124510270): RAC-gamma serine/threonine-protein kinase isoform X1 [K04456; EC 2.7.11.1]
- AKT2 (124511119): RAC-beta serine/threonine-protein kinase [K04456; EC 2.7.11.1]
- AKT1 (124512474): RAC-alpha serine/threonine-protein kinase [K04456; EC 2.7.11.1]
- SMAD2 (124517096): mothers against decapentaplegic homolog 2 [K04500]
- SMAD4 (124516988): mothers against decapentaplegic homolog 4 [K04501]
- BMP4 (124512337): bone morphogenetic protein 4 [K04662]
- NODAL (124507300): nodal [K04666]
- INHBA (124523840): inhibin beta A chain [K04667]
- 124510303: left-right determination factor 1-like [K04668]
- ACVR2A (124516063): activin receptor type-2A [K04670; EC 2.7.11.30]
- BMPR2 (124516263): bone morphogenetic protein receptor type-2 [K04671; EC 2.7.11.30]
- BMPR1A (124506948): bone morphogenetic protein receptor type-1A [K04673; EC 2.7.11.30]
- ACVR1 (124515321): activin receptor type-1 [K04675; EC 2.7.11.30]
- SMAD1 (124520192): mothers against decapentaplegic homolog 1 [K04676]
- ID1 (124502927): DNA-binding protein inhibitor ID1 [K04680]
- STAT3 (124522098): signal transducer and activator of transcription 3 [K04692]
- LIFR (124507546): leukemia inhibitory factor receptor [K05058]
- IL6ST (124517290): interleukin 6 signal transducer [K05060]
- IGF1R (124517265): insulin-like growth factor 1 receptor isoform X1 [K05087; EC 2.7.10.1]
- FGFR2 (124506756): LOW QUALITY PROTEIN: fibroblast growth factor receptor 2-like [K05093; EC 2.7.10.1]
- FGFR3 (124522669): fibroblast growth factor receptor 3 isoform X1 [K05094; EC 2.7.10.1]
- FGFR4 (124520052): fibroblast growth factor receptor 4 isoform X1 [K05095; EC 2.7.10.1]
- LIF (124518540): leukemia inhibitory factor [K05419]
- IGF1 (124502456): insulin-like growth factor 1 [K05459]
- KRAS (124502703): GTPase KRas [K07827]
- NRAS (124516245): GTPase NRas [K07828]
- ONECUT1 (124508225): one cut domain, family member 1 (hepatocyte nuclear factor 6) [K08026]
- PAX6 (124505348): paired box protein 6 [K08031]
- ESRRB (124512424): estrogen-related receptor beta [K08553]
- TCF3 (124527674): transcription factor E2-alpha [K09063]
- HAND1 (124507147): heart-and neural crest derivatives-expressed protein 1 [K09071]
- NEUROG1 (124524402): neurogenin 1 [K09081]
- REST (124520215): RE1-silencing transcription factor-like [K09222]
- OTX1 (124502889): homeobox protein OTX1 [K09326]
- HESX1 (124524442): homeobox protein expressed in ES cells 1 [K09354]
- POU5F1 (124528963): POU domain transcription factor, class 5 [K09367]
- ISL1 (124507390): insulin gene enhancer protein ISL-1 [K09370]
- ZFHX3 (124511452): zinc finger homeobox protein 3 [K09378]
- TBX3 (124518546): T-box protein 3 [K10177]
- RIF1 (124515267): telomere-associated protein RIF1 [K11138]
- JAK1 (124515396): tyrosine-protein kinase JAK1 [K11217; EC 2.7.10.2]
- JAK3 (124523034): tyrosine-protein kinase JAK3 isoform X1 [K11218; EC 2.7.10.2]
- KAT6A (124520061): histone acetyltransferase KAT6A isoform X1 [K11305; EC 2.3.1.48]
- SETDB1 (124514448): histone-lysine N-methyltransferase SETDB1 isoform X1 [K11421; EC 2.1.1.366]
- BMI1 (124501576): polycomb complex protein BMI-1 isoform X1 [K11459]
- PCGF2 (124513304): polycomb group RING finger protein 2 isoform X1 [K11460]
- PCGF6 (124507115): polycomb group RING finger protein 6 [K11470]
- JARID2 (124528142): protein Jumonji isoform X1 [K11478]
- PCGF1 (124502984): polycomb group RING finger protein 1 isoform X1 [K11487]
- PCGF3 (124522632): polycomb group RING finger protein 3 isoform X1 [K11488]
- PCGF5 (124506989): polycomb group RING finger protein 5 isoform X1 [K11489]
- ACVR1B (124501228): activin receptor type-1B isoform X1 [K13567; EC 2.7.11.30]
- ACVR1C (124515803): activin receptor type-1C isoform X1 [K13568; EC 2.7.11.30]
- BMPR1B (124520615): bone morphogenetic protein receptor type-1B [K13578; EC 2.7.11.30]
- ACVR2B (124526560): activin receptor type-2B [K13596; EC 2.7.11.30]
- SMARCAD1 (124520450): SWI/SNF-related matrix-associated actin-dependent regulator of chromatin subfamily A containing DEAD/H box 1 isoform X1 [K14439; EC 5.6.2.-]
- MEIS1 (124503615): homeobox protein Meis1 [K15613]
- SMAD5 (124515911): mothers against decapentaplegic homolog 5 [K16790]
- SMAD9 (124509632): mothers against decapentaplegic homolog 9 [K16791]
- SOX2 (124526565): transcription factor SOX2 (SOX group B) [K16796]
- ID2 (124503885): DNA-binding protein inhibitor ID2 [K17693]
- ID3 (124515938): DNA-binding protein inhibitor ID3 [K17694]
- ID4 (124528258): DNA-binding protein inhibitor ID4 [K17695]
- KLF4 (124502707): krueppel-like factor 4 [K17846]
- MYF5 (124501070): myogenic factor 5 [K18484]
- ZIC3 (124514049): zinc finger protein ZIC 3 [K18487]
- DLX5 (124523016): homeobox protein DLX5 [K18489]
- ESX1 (124514048): homeobox protein ESX1 [K18491]
- LHX5 (124518155): LIM homeobox protein 5 [K18493]
- FGF2 (124521134): fibroblast growth factor 2 [K18497]
- DUSP9 (124525821): dual specificity protein phosphatase 9 [K18498; EC 3.1.3.16, 3.1.3.48]
- SKIL (124526374): Ski-like protein [K18499]
- INHBB (124515775): inhibin beta B chain [K22687]
- INHBC (124501364): inhibin beta C chain [K22688]
- INHBE (124501300): inhibin beta E chain [K22689]
- SMAD3 (124508465): mothers against decapentaplegic homolog 3 [K23605]
